Polypeptide chain elongation in Syntrophaceticus schinkii

Class: Protein biosynthesis. Proteins placed by automatic annotation (unreviewed entries).

Other members. Genes: efp (SSCH_630035, A0A0B7MQC2)
